Organism: Vanilla planifolia
Source: MapMan bin assignment (PLAZA 5.0)

Genes assigned to this bin (1):
- HPP92_022235

MapMan bin: Protein homeostasis > proteolysis > metallopeptidase activities > M48 families > zinc metalloprotease (STE24)
Identifier: 19.4.5.5.2
Parent bin: Protein homeostasis > proteolysis > metallopeptidase activities > M48 families
